Triacylglycerol biosynthesis in Lentinula edodes

Class: Glycerolipid metabolism. Proteins placed by automatic annotation (unreviewed entries).

Member: diacylglycerol O-acyltransferase (EC 2.3.1.20). Genes: LENED_009160 (A0A1Q3EJ17)
  an acyl-CoA + a 1,2-diacyl-sn-glycerol = a triacyl-sn-glycerol + CoA [RHEA:10868]
